Organism: Talaromyces atroroseus. Proteins placed by automatic annotation (unreviewed entries).

Member: triose-phosphate isomerase (EC 5.3.1.1). Genes: UA08_07562 (A0A225AGN9), UA08_06591 (A0A225AWJ4)
  D-glyceraldehyde 3-phosphate = dihydroxyacetone phosphate [RHEA:18585]
Member: phosphoenolpyruvate carboxykinase (ATP) (EC 4.1.1.49). Genes: UA08_08565 (A0A1Q5Q7H7)
  oxaloacetate + ATP = phosphoenolpyruvate + ADP + CO2 [RHEA:18617]
Member: pyruvate carboxylase (EC 6.4.1.1). Genes: UA08_00167 (A0A225B7H3)
  hydrogencarbonate + pyruvate + ATP = oxaloacetate + ADP + phosphate + H(+) [RHEA:20844]

Pathway: gluconeogenesis (carbohydrate biosynthesis) in Talaromyces atroroseus.
